FMN biosynthesis in Chromobacterium sinusclupearum

Class: Cofactor biosynthesis. Proteins placed by automatic annotation (unreviewed entries).

Sub-pathway: FMN from riboflavin (ATP route)
Step 1 of 1: riboflavin kinase (EC 2.7.1.26); FAD synthase (EC 2.7.7.2). Genes: C2134_10805 (A0A2K4MNU4)
  riboflavin + ATP = FMN + ADP + H(+) [RHEA:14357]
  FMN + ATP + H(+) = FAD + diphosphate [RHEA:17237]
